A KEGG organism pathway
Organism: Fusarium vanettenii (Eukaryotes > Fungi > Ascomycetes > Sordariomycetes)
Derived from the reference map by orthology, which does not show that the pathway is active here.

Reactions
* (3S)-3-Hydroxyacyl-CoA <=> trans-2,3-Dehydroacyl-CoA. (3S)-3-Hydroxyacyl-CoA <=> trans-2,3-Dehydroacyl-CoA + H2O (R02685, EC 4.2.1.17). Catalysed by enoyl-CoA hydratase: NECHADRAFT_83007, NECHADRAFT_104181, NECHADRAFT_97768.
* trans-2,3-Dehydroacyl-CoA => Acyl-CoA. Acyl-CoA + NADP+ <=> trans-2,3-Dehydroacyl-CoA + NADPH + H+ (R07162, EC 1.3.1.38). Catalysed by mitochondrial enoyl-[acyl-carrier protein] reductase / trans-2-enoyl-CoA reductase: NECHADRAFT_99584.
* (S)-Hydroxyhexanoyl-CoA <=> trans-Hex-2-enoyl-CoA. (S)-Hydroxyhexanoyl-CoA <=> trans-Hex-2-enoyl-CoA + H2O (R04749, EC 4.2.1.17). Catalysed by enoyl-CoA hydratase: NECHADRAFT_83007, NECHADRAFT_104181, NECHADRAFT_97768.
* trans-Hex-2-enoyl-CoA => Hexanoyl-CoA. trans-Hex-2-enoyl-CoA + NADPH + H+ <=> Hexanoyl-CoA + NADP+ (R06985, EC 1.3.1.38). Catalysed by mitochondrial enoyl-[acyl-carrier protein] reductase / trans-2-enoyl-CoA reductase: NECHADRAFT_99584.
* (S)-3-Hydroxyoctanoyl-CoA <=> trans-Oct-2-enoyl-CoA. (S)-3-Hydroxyoctanoyl-CoA <=> trans-Oct-2-enoyl-CoA + H2O (R04746, EC 4.2.1.17). Catalysed by enoyl-CoA hydratase: NECHADRAFT_83007, NECHADRAFT_104181, NECHADRAFT_97768.
* trans-Oct-2-enoyl-CoA => Octanoyl-CoA. Octanoyl-CoA + NADP+ <=> trans-Oct-2-enoyl-CoA + NADPH + H+ (R03776, EC 1.3.1.38). Catalysed by mitochondrial enoyl-[acyl-carrier protein] reductase / trans-2-enoyl-CoA reductase: NECHADRAFT_99584.
* (S)-Hydroxydecanoyl-CoA <=> trans-Dec-2-enoyl-CoA. (S)-Hydroxydecanoyl-CoA <=> trans-Dec-2-enoyl-CoA + H2O (R04744, EC 4.2.1.17). Catalysed by enoyl-CoA hydratase: NECHADRAFT_83007, NECHADRAFT_104181, NECHADRAFT_97768.
* trans-Dec-2-enoyl-CoA => Decanoyl-CoA. Decanoyl-CoA + NADP+ <=> trans-Dec-2-enoyl-CoA + NADPH + H+ (R04753, EC 1.3.1.38). Catalysed by mitochondrial enoyl-[acyl-carrier protein] reductase / trans-2-enoyl-CoA reductase: NECHADRAFT_99584.
* (S)-3-Hydroxydodecanoyl-CoA <=> 2-trans-Dodecenoyl-CoA. (S)-3-Hydroxydodecanoyl-CoA <=> 2-trans-Dodecenoyl-CoA + H2O (R04170, EC 4.2.1.17). Catalysed by enoyl-CoA hydratase: NECHADRAFT_83007, NECHADRAFT_104181, NECHADRAFT_97768.
* 2-trans-Dodecenoyl-CoA => Lauroyl-CoA. Lauroyl-CoA + NADP+ <=> 2-trans-Dodecenoyl-CoA + NADPH + H+ (R03856, EC 1.3.1.38). Catalysed by mitochondrial enoyl-[acyl-carrier protein] reductase / trans-2-enoyl-CoA reductase: NECHADRAFT_99584.
* (S)-3-Hydroxytetradecanoyl-CoA <=> trans-Tetradec-2-enoyl-CoA. (S)-3-Hydroxytetradecanoyl-CoA <=> trans-Tetradec-2-enoyl-CoA + H2O (R04740, EC 4.2.1.17). Catalysed by enoyl-CoA hydratase: NECHADRAFT_83007, NECHADRAFT_104181, NECHADRAFT_97768.
* trans-Tetradec-2-enoyl-CoA => Tetradecanoyl-CoA. Tetradecanoyl-CoA + NADP+ <=> trans-Tetradec-2-enoyl-CoA + NADPH + H+ (R03989, EC 1.3.1.38). Catalysed by mitochondrial enoyl-[acyl-carrier protein] reductase / trans-2-enoyl-CoA reductase: NECHADRAFT_99584.
* (S)-3-Hydroxyhexadecanoyl-CoA <=> trans-Hexadec-2-enoyl-CoA. (S)-3-Hydroxyhexadecanoyl-CoA <=> trans-Hexadec-2-enoyl-CoA + H2O (R04738, EC 4.2.1.17). Catalysed by enoyl-CoA hydratase: NECHADRAFT_83007, NECHADRAFT_104181, NECHADRAFT_97768.
* trans-Hexadec-2-enoyl-CoA => Palmitoyl-CoA. Palmitoyl-CoA + NADP+ <=> trans-Hexadec-2-enoyl-CoA + NADPH + H+ (R01278, EC 1.3.1.38). Catalysed by mitochondrial enoyl-[acyl-carrier protein] reductase / trans-2-enoyl-CoA reductase: NECHADRAFT_99584.
* Palmitoyl-CoA => Hexadecanoic acid. Palmitoyl-CoA + H2O <=> CoA + Hexadecanoic acid (R01274, EC 3.1.2.22). Catalysed by palmitoyl-protein thioesterase: NECHADRAFT_70914.
* Malonyl-CoA + Very-long-chain acyl-CoA => Very-long-chain 3-oxoacyl-CoA. Very-long-chain acyl-CoA + Malonyl-CoA <=> Very-long-chain 3-oxoacyl-CoA + CO2 + CoA (R10825, EC 2.3.1.199). Catalysed by fatty acid elongase 3: NECHADRAFT_101623.
* Very-long-chain 3-oxoacyl-CoA => Very-long-chain (3R)-3-hydroxyacyl-CoA. Very-long-chain (3R)-3-hydroxyacyl-CoA + NADP+ <=> Very-long-chain 3-oxoacyl-CoA + NADPH + H+ (R10826, EC 1.1.1.330). Catalysed by 17beta-estradiol 17-dehydrogenase / very-long-chain 3-oxoacyl-CoA reductase: NECHADRAFT_82502, NECHADRAFT_77388, NECHADRAFT_47054.
* Very-long-chain (3R)-3-hydroxyacyl-CoA => Very-long-chain trans-2,3-dehydroacyl-CoA. Very-long-chain (3R)-3-hydroxyacyl-CoA <=> Very-long-chain trans-2,3-dehydroacyl-CoA + H2O (R10827, EC 4.2.1.134). Catalysed by very-long-chain (3R)-3-hydroxyacyl-CoA dehydratase: NECHADRAFT_82566, NECHADRAFT_38495.
* Very-long-chain trans-2,3-dehydroacyl-CoA => Long-chain acyl-CoA. Very-long-chain acyl-CoA + NADP+ <=> Very-long-chain trans-2,3-dehydroacyl-CoA + NADPH + H+ (R10828, EC 1.3.1.93). Catalysed by very-long-chain enoyl-CoA reductase: NECHADRAFT_98899.

The pathway described above: Fatty acid elongation - Fusarium vanettenii
KEGG pathway nhe00062
Class: Metabolism > Lipid metabolism

Modules complete in this genome
* Fatty acid elongation in endoplasmic reticulum (M00415)
